Organism: Minwuia thermotolerans. Proteins placed by automatic annotation (unreviewed entries).

Sub-pathway: S-adenosyl-L-methionine from L-methionine
Step 1 of 1: methionine adenosyltransferase (EC 2.5.1.6). Genes: metK (CVT23_22550, A0A2M9FV66), metK (CVT23_08390, A0A2M9G243)
  L-methionine + ATP + H2O = S-adenosyl-L-methionine + phosphate + diphosphate [RHEA:21080]

Pathway: S-adenosyl-L-methionine biosynthesis (amino-acid biosynthesis) in Minwuia thermotolerans.
